L-phenylalanine biosynthesis II

Organism: Zea mays HP301
Source: MaizeGDB_E2P2_HP301 E2P2 pathway table (computationally predicted pathway/genome database)

Identifier: PWY-3462
Pathway class: L-phenylalanine Biosynthesis
Evidence in the reference record: computational

Summary (from the reference record of this pathway):
The three aromatic amino acids, tryptophan, tyrosine, and phenylalanine, derived from the common precursor chorismate, are not only constituents of proteins but also precursors of many secondary metabolites found in plants. There are two possible routes to synthesize phenylalanine from the intermediate prephenate: via arogenate by the activity of prephenate aminotransferase or via phenylpyruvate by the activity of prephenate dehydratase. The phenylpyruvate route has been confirmed in many microorganisms including E.coli and yeast. However, compiling evidence suggests that many plants employ the arogenate route. There is so far no evidence for the phenylpyruvate route in plants. Prephenate dehydratase has never been detected in any plants. Yet, the two alternative routes have been reported co-exist in many microorganisms. Arogenate is the branch-point and the immediate precursor for the synthesis of both tyrosine and phenylalanine. Arogenate dehydratase is the key enzyme channeling arogenate towards phenylalanine synthesis. Its activity is strongly feedback inhibited by phenylalanine.

Reaction steps:
1. chorismate => prephenate (EC 5.4.99.5; CHORISMATEMUT-RXN)
   enzyme: chorismate mutase, encoded by Zm00027ab053300, Zm00027ab154170, Zm00027ab182110, Zm00027ab238120, Zm00027ab331850, Zm00027ab375020, Zm00027ab375030
2. prephenate + L-glutamate <=> L-arogenate + 2-oxoglutarate (EC 2.6.1.79; PREPHENATE-TRANSAMINE-RXN)
   no enzyme is linked to this step in the database
3. H+ + L-arogenate => CO2 + H2O + L-phenylalanine (EC 4.2.1.91; CARBOXYCYCLOHEXADIENYL-DEHYDRATASE-RXN)
   enzyme: arogenate dehydratase, encoded by Zm00027ab084400, Zm00027ab096820, Zm00027ab327400, Zm00027ab327690, Zm00027ab395950, Zm00027ab402290, Zm00027ab409980, Zm00027ab428720

Genes (15): Zm00027ab053300, Zm00027ab154170, Zm00027ab182110, Zm00027ab238120, Zm00027ab331850, Zm00027ab375020, Zm00027ab375030, Zm00027ab084400, Zm00027ab096820, Zm00027ab327400, Zm00027ab327690, Zm00027ab395950, Zm00027ab402290, Zm00027ab409980, Zm00027ab428720
